Gut microbiome atlas model msp_1116: Exchange and demand reactions
Organism: unclassified Sutterella (metagenomic species pangenome msp_1116)
121 reactions.

Boundary reactions, boundary, both ways: Cl-; Cu2+; Mg; Ca2+; H2O; H2; Fe2+; fe3; L-Alanine; L-Arginine; L-Asparagine; L-Aspartate; L-Cysteine; L-Glutamate; L-Glutamine; L-Histidine; L-Isoleucine; L-Leucine; L-Lysine; L-Methionine; L-Phenylalanine; L-Threonine; L-Tryptophan; L-Tyrosine; L-Valine; Glycine; L-Proline; Mn2+; Co2+; Folate; H+; Zn2+; L-Serine.

Boundary reactions, boundary, closed by default: Sulfate; NH3; Nitrite; O2; H2S; Amylotriose; BIOT; Cytidine; Cytosine; D-Alanine; Deoxyguanosine; Deoxyinosine; Deoxyuridine; Glycerol; GSH; Guanine; Homocysteine; L-Inositol; Ornithine; PPi; XAN; 5'-Deoxyadenosine; Calomide; Carnosine; Cys-Gly; Glycolaldehyde; Maltohexaose; Methanol; N-Acetyl-D-glucosamine; PM; Putrescine; Spermidine; Thiamin; Adenine; Nicotinamide; 4-Hydroxybenzoate; D-Glutamate; N-Acetyl-D-mannosamine; Siroheme; Pimelate; Menaquinone 7; 2-Demethylmenaquinone 8; Menaquinone 8; Ubiquinone-8; ABEE; Neu5Ac; Nicotinamide ribonucleotide; 1,2-Diacyl-sn-glycerol dioctadecanoyl; L-Fucose; Arabinan; Amylose; H2O2; Sulfite.

Boundary reactions, boundary, leaves the system: Biomass; D-Lactate; Ethanol; Formate; Propionate; CO2; Acetate; Succinate; Acetaldehyde; Choline; Acetoacetate; Formaldehyde; Fumarate; indol; Isovaleric acid.

Boundary reactions, boundary, enters the system: Phosphate; D-Glucose; Adenosine; AMP; Deoxyadenosine; D-Ribose; Heme; HYXN; Inosine; LACT; L-Arabinose; Maltose; Niacin; Pyridoxal; Riboflavin; Uracil; Uridine; PAN; beta D-Galactose; Starch.